Phenylalanine, tyrosine and tryptophan biosynthesis - Maribacter litopenaei
KEGG pathway mlio00400
Organism: Maribacter litopenaei (Prokaryotes > Bacteria > Bacteroidota > Maribacter)
Projected from a reference pathway through KEGG orthologs, so not all of it need apply to this organism.
Only part of this genome's gene assignments is listed here.
Class: Metabolism > Amino acid metabolism

[Reactions]
5-O-(1-Carboxyvinyl)-3-phosphoshikimate => Chorismate. 5-O-(1-Carboxyvinyl)-3-phosphoshikimate <=> Chorismate + Orthophosphate (R01714, EC 4.2.3.5). Catalysed by chorismate synthase: aroC (NYZ99_09760).
Anthranilate <=> N-(5-Phospho-D-ribosyl)anthranilate. N-(5-Phospho-D-ribosyl)anthranilate + Diphosphate <=> Anthranilate + 5-Phospho-alpha-D-ribose 1-diphosphate (R01073, EC 2.4.2.18). Catalysed by anthranilate phosphoribosyltransferase: trpD (NYZ99_13705).
1-(2-Carboxyphenylamino)-1-deoxy-D-ribulose 5-phosphate <=> Indoleglycerol phosphate. 1-(2-Carboxyphenylamino)-1-deoxy-D-ribulose 5-phosphate <=> Indoleglycerol phosphate + CO2 + H2O (R03508, EC 4.1.1.48). Catalysed by indole-3-glycerol phosphate synthase: trpC (NYZ99_13710).
Indoleglycerol phosphate <=> L-Tryptophan. L-Serine + Indoleglycerol phosphate <=> L-Tryptophan + D-Glyceraldehyde 3-phosphate + H2O (R02722, EC 4.2.1.20). Catalysed by tryptophan synthase alpha chain: trpA (NYZ99_13725).
Indoleglycerol phosphate <=> Indole. Indoleglycerol phosphate <=> Indole + D-Glyceraldehyde 3-phosphate (R02340, EC 4.2.1.20). Catalysed by tryptophan synthase alpha chain: trpA.
Indole => L-Tryptophan. L-Serine + Indole <=> L-Tryptophan + H2O (R00674, EC 4.2.1.20). Catalysed by tryptophan synthase alpha chain: trpA.
